Pathway: Lipopolysaccharide biosynthesis - Xenorhabdus budapestensis
KEGG pathway xbu00540
Organism: Xenorhabdus budapestensis (Prokaryotes > Bacteria > Enterobacteria > Xenorhabdus)
Derived from the reference map by orthology, which does not show that the pathway is active here.
Class: Metabolism > Glycan biosynthesis and metabolism

[KDO2-lipid A biosynthesis, Raetz pathway, LpxL-LpxM type (module M00060, complete in this genome)]
1) UDP-N-acetyl-alpha-D-glucosamine => UDP-3-O-(3-hydroxytetradecanoyl)-N-acetylglucosamine. (3R)-3-Hydroxytetradecanoyl-[acyl-carrier protein] + UDP-N-acetyl-alpha-D-glucosamine <=> Acyl-carrier protein + UDP-3-O-(3-hydroxytetradecanoyl)-N-acetylglucosamine (R04567, EC 2.3.1.129). Catalysed by UDP-N-acetylglucosamine acyltransferase: lpxA (HGO23_16620).
2) UDP-3-O-(3-hydroxytetradecanoyl)-N-acetylglucosamine => UDP-3-O-(3-hydroxytetradecanoyl)-D-glucosamine. UDP-3-O-(3-hydroxytetradecanoyl)-N-acetylglucosamine + H2O <=> UDP-3-O-(3-hydroxytetradecanoyl)-D-glucosamine + Acetate (R04587, EC 3.5.1.108). Catalysed by UDP-3-O-[3-hydroxymyristoyl] N-acetylglucosamine deacetylase: lpxC (HGO23_15605).
3) UDP-3-O-(3-hydroxytetradecanoyl)-D-glucosamine => UDP-2,3-bis(3-hydroxytetradecanoyl)glucosamine. UDP-3-O-(3-hydroxytetradecanoyl)-D-glucosamine + (3R)-3-Hydroxytetradecanoyl-[acyl-carrier protein] <=> UDP-2,3-bis(3-hydroxytetradecanoyl)glucosamine + Acyl-carrier protein (R04550, EC 2.3.1.191). Catalysed by UDP-3-O-[3-hydroxymyristoyl] glucosamine N-acyltransferase: lpxD (HGO23_16630).
4) UDP-2,3-bis(3-hydroxytetradecanoyl)glucosamine => Lipid X. UDP-2,3-bis(3-hydroxytetradecanoyl)glucosamine + H2O <=> UMP + Lipid X (R04549, EC 3.6.1.54). Catalysed by UDP-2,3-diacylglucosamine hydrolase: lpxH (HGO23_15835).
5) UDP-2,3-bis(3-hydroxytetradecanoyl)glucosamine + Lipid X => Lipid A disaccharide. UDP-2,3-bis(3-hydroxytetradecanoyl)glucosamine + Lipid X <=> UDP + Lipid A disaccharide (R04606, EC 2.4.1.182). Catalysed by lipid-A-disaccharide synthase: lpxB (HGO23_16615).
6) Lipid A disaccharide => 2,3,2'3'-Tetrakis(3-hydroxytetradecanoyl)-D-glucosaminyl-1,6-beta-D-glucosamine 1,4'-bisphosphate. ATP + Lipid A disaccharide <=> ADP + 2,3,2'3'-Tetrakis(3-hydroxytetradecanoyl)-D-glucosaminyl-1,6-beta-D-glucosamine 1,4'-bisphosphate (R04657, EC 2.7.1.130). Catalysed by tetraacyldisaccharide 4'-kinase: lpxK (HGO23_12345).
7) 2,3,2'3'-Tetrakis(3-hydroxytetradecanoyl)-D-glucosaminyl-1,6-beta-D-glucosamine 1,4'-bisphosphate => 3-Deoxy-D-manno-octulosonyl-lipid IV(A). 2,3,2'3'-Tetrakis(3-hydroxytetradecanoyl)-D-glucosaminyl-1,6-beta-D-glucosamine 1,4'-bisphosphate + CMP-3-deoxy-D-manno-octulosonate <=> 3-Deoxy-D-manno-octulosonyl-lipid IV(A) + CMP (R04658, EC 2.4.99.12). Catalysed by 3-deoxy-D-manno-octulosonic-acid transferase: waaA (HGO23_19120).
8) 3-Deoxy-D-manno-octulosonyl-lipid IV(A) => KDO2-lipid IVA. 3-Deoxy-D-manno-octulosonyl-lipid IV(A) + CMP-3-deoxy-D-manno-octulosonate <=> KDO2-lipid IVA + CMP (R05074, EC 2.4.99.13). Catalysed by 3-deoxy-D-manno-octulosonic-acid transferase: waaA.
9) KDO2-lipid IVA => Lauroyl-KDO2-lipid IV(A). Dodecanoyl-[acyl-carrier protein] + KDO2-lipid IVA <=> Lauroyl-KDO2-lipid IV(A) + Acyl-carrier protein (R05146, EC 2.3.1.241). Catalysed by Kdo2-lipid IVA lauroyltransferase/acyltransferase: HGO23_12135.
10) Lauroyl-KDO2-lipid IV(A) => KDO2-lipid A. Tetradecanoyl-[acp] + Lauroyl-KDO2-lipid IV(A) <=> KDO2-lipid A + Acyl-carrier protein (R05075, EC 2.3.1.243). Catalysed by lauroyl-Kdo2-lipid IVA myristoyltransferase: lpxM (HGO23_10665).

[Further reactions]
- Undecaprenyl phosphate alpha-L-Ara4N + 2,3,2'3'-Tetrakis(3-hydroxytetradecanoyl)-D-glucosaminyl-1,6-beta-D-glucosamine 1,4'-bisphosphate => Lipid IIA. Undecaprenyl phosphate alpha-L-Ara4N + 2,3,2'3'-Tetrakis(3-hydroxytetradecanoyl)-D-glucosaminyl-1,6-beta-D-glucosamine 1,4'-bisphosphate <=> Lipid IIA + di-trans,poly-cis-Undecaprenyl phosphate (R09773, EC 2.4.2.43). Catalysed by 4-amino-4-deoxy-L-arabinose transferase: arnT (HGO23_09010).
- Undecaprenyl phosphate alpha-L-Ara4N + Lipid IVB => Lipid IIB. Undecaprenyl phosphate alpha-L-Ara4N + Lipid IVB <=> Lipid IIB + di-trans,poly-cis-Undecaprenyl phosphate (R12207, EC 2.4.2.43). Catalysed by 4-amino-4-deoxy-L-arabinose transferase: arnT.
- (9Z)-Hexadec-9-enoyl-KDO2-lipid IV(A) => Palmitoleoyl-myristoyl-KDO2-lipid A. Tetradecanoyl-[acp] + (9Z)-Hexadec-9-enoyl-KDO2-lipid IV(A) <=> Palmitoleoyl-myristoyl-KDO2-lipid A + Acyl-carrier protein (R12197, EC 2.3.1.243). Catalysed by lauroyl-Kdo2-lipid IVA myristoyltransferase: lpxM.
- Undecaprenyl phosphate alpha-L-Ara4N + KDO2-lipid A => alpha-Kdo-(2->4)-alpha-Kdo-(2->6)-[4-P-L-Ara4N]-lipid A. KDO2-lipid A + Undecaprenyl phosphate alpha-L-Ara4N <=> alpha-Kdo-(2->4)-alpha-Kdo-(2->6)-[4-P-L-Ara4N]-lipid A + di-trans,poly-cis-Undecaprenyl phosphate (R09781, EC 2.4.2.43). Catalysed by 4-amino-4-deoxy-L-arabinose transferase: arnT.
- KDO2-lipid A => KDO2-lipid A 1-diphosphate. di-trans,poly-cis-Undecaprenyl diphosphate + KDO2-lipid A <=> di-trans,poly-cis-Undecaprenyl phosphate + KDO2-lipid A 1-diphosphate (R11186, EC 2.7.4.29). Catalysed by Kdo2-lipid A phosphotransferase: HGO23_08190.
- Octadecanoyl-[acyl-carrier protein] + H. pylori KDO2-lipid IVA <=> Stearoyl-KDO2-lipid IVA + Acyl-carrier protein (R12193, EC 2.3.1.-). Catalysed by Kdo2-lipid IVA lauroyltransferase/acyltransferase: HGO23_12135.
- 3-Deoxy-D-manno-octulosonyl-lipid IV(A) + CMP-3-deoxy-D-manno-octulosonate <=> Di[3-deoxy-D-manno-octulosonyl]-lipid IV(A) + CMP (R06285, EC 2.4.99.13). Catalysed by 3-deoxy-D-manno-octulosonic-acid transferase: waaA.

[Other genes on the map]
- rfaC (HGO23_19085): lipopolysaccharide heptosyltransferase RfaC [K02841; EC 2.4.99.23]
- rfaF (HGO23_19080): ADP-heptose--LPS heptosyltransferase RfaF [K02843; EC 2.4.99.24]
- HGO23_19105: glycosyltransferase family 4 protein [K02844; EC 2.4.1.-]
- rfaL (HGO23_19140): O-antigen ligase RfaL [K02847; EC 2.4.99.26]

[Modules complete in this genome]
- KDO2-lipid A biosynthesis, Raetz pathway, LpxL-LpxM type (M00060)
